Pathway: Starch and sucrose metabolism - Paracoccus homiensis
KEGG pathway phoi00500
Organism: Paracoccus homiensis (Prokaryotes > Bacteria > Alphaproteobacteria > Paracoccus)
Projected from a reference pathway through KEGG orthologs, so not all of it need apply to this organism.
Only part of this genome's gene assignments is listed here.
Class: Metabolism > Carbohydrate metabolism

[Glycogen biosynthesis, glucose-1P => glycogen/starch (module M00854, complete in this genome)]
Step 1: D-Glucose 1-phosphate => UDP-glucose. Reaction R00289.
Step 2: UDP-glucose => Amylose. Reaction R00292.
Step 3: From the substrate of step 1: D-Glucose 1-phosphate => ADP-glucose. ATP + D-Glucose 1-phosphate <=> Diphosphate + ADP-glucose (R00948, EC 2.7.7.27). Catalysed by glucose-1-phosphate adenylyltransferase: glgC (ACLISE_11705).
Step 4: ADP-glucose => Amylose. ADP-glucose + Amylose <=> ADP + Amylose (R02421, EC 2.4.1.21). Catalysed by starch synthase: glgA (ACLISE_11700).
Step 5: Amylose <=> Starch (R02110, EC 2.4.1.18). Catalysed by 1,4-alpha-glucan branching enzyme: glgB (ACLISE_11710).

[Further reactions]
Starch => Maltodextrin. Starch + n H2O <=> (n+1) Maltodextrin (R11261, EC 3.2.1.68). Catalysed by isoamylase: glgX (ACLISE_11695).
Starch => D-Glucose 1-phosphate. Starch + Orthophosphate <=> Amylose + D-Glucose 1-phosphate (R02111, EC 2.4.1.1). Catalysed by glycogen phosphorylase: ACLISE_11690.
D-Glucose 6-phosphate <=> D-Fructose 6-phosphate (R00771, EC 5.3.1.9). Catalysed by glucose-6-phosphate isomerase: pgi (ACLISE_07575).
alpha,alpha'-Trehalose 6-phosphate => alpha,alpha-Trehalose. alpha,alpha'-Trehalose 6-phosphate + H2O <=> alpha,alpha-Trehalose + Orthophosphate (R02778, EC 3.1.3.12). Catalysed by trehalose 6-phosphate phosphatase: otsB (ACLISE_00185).

[Modules complete in this genome]
Glycogen biosynthesis, glucose-1P => glycogen/starch (M00854)
